EMBL GEMs Roseovarius tolerans DSM 11457: genome-scale metabolic model of Roseovarius tolerans DSM 11457
Built automatically with CarveMe from the RefSeq genome (Machado et al. 2018, PMID 30192979).

The model has 1535 reactions, 1132 metabolites and 776 genes. Metabolites by compartment: cytosol 827, periplasm 177, extracellular space 128.
The model file names no subsystems; reactions are grouped by the subsystem or pathway that their identifiers have in BiGG, VMH, KEGG or MetaCyc, so a group may be only a fragment of its pathway.

Subsystems (reactions, genes):
- Exchange and demand reactions: 131, 0
- Cell Envelope Biosynthesis: 124, 44
- Glycerophospholipid metabolism: 123, 16
- Cofactor and Prosthetic Group Biosynthesis: 121, 103
- Transport, Inner Membrane: 112, 70
- Nucleotide Salvage Pathway: 75, 37
- Alternate Carbon Metabolism: 73, 66
- Transport, Outer Membrane Porin: 65, 5
- Membrane Lipid Metabolism: 58, 31
- Arginine and proline metabolism: 43, 35
- Transport: 42, 53
- Inorganic Ion Transport and Metabolism: 32, 30
- Transport, extracellular: 24, 12
- Valine, leucine, and isoleucine metabolism: 21, 25
- Purine and Pyrimidine Biosynthesis: 20, 21
- Tyrosine, Tryptophan, and Phenylalanine Metabolism: 19, 23
- Methionine Metabolism: 18, 16
- Histidine metabolism: 17, 20
- Lysine metabolism: 16, 9
- Murein Recycling: 16, 15
- Glycolysis / Gluconeogenesis: 16, 20
- Transport, Outer Membrane: 15, 5
- Lipopolysaccharide Biosynthesis / Recycling: 15, 7
- Reactions with no subsystem: 14, 11
- PHAs Metabolism: 14, 2
- Oxidative Phosphorylation: 13, 20
- Cysteine Metabolism: 12, 16
- Glycine and Serine Metabolism: 12, 15
- Threonine and Lysine Metabolism: 12, 17
- Folate Metabolism: 12, 11
- Pentose phosphate pathway: 11, 9
- Murein Biosynthesis: 11, 8
- Pyruvate metabolism: 10, 11
- Citric Acid Cycle: 10, 9
- Membrane Metabolism: 10, 1
- Amino acids and related molecules: 10, 8
- 4 hydroxyphenylacetate catabolism: 7, 3
- Alanine and Aspartate Metabolism: 6, 9
- Carbohydrates and related molecules: 6, 3
- Nitrogen metabolism: 6, 7
- Fatty acid activation: 6, 5
- Lipids: 5, 1
- Central Metabolism: 5, 6
- Anaplerotic Reactions: 5, 7
- NAD Metabolism: 5, 4
- Nucleotides and nucleic acids: 4, 5
- Purine metabolism: 4, 1
- Methylglyoxal Metabolism: 4, 5
- Energy Metabolism: 4, 2
- Valine, leucine and isoleucine degradation: 4, 3
- Glutamate metabolism: 4, 9
- Glyoxylate and dicarboxylate metabolism: 4, 8
- Glycine, serine, alanine, and threonine metabolism: 4, 4
- Glycolysis: 3, 3
- Aromatic Compound degradation: 3, 3
- Fatty Acid Degradation: 3, 5
- Riboflavin metabolism: 3, 3
- Vitamins and Cofactor Biosynthesis: 3, 3
- Butanoate metabolism: 3, 2
- Lysine biosynthesis: 3, 2
- Nucleotide Metabolism: 3, 4
- TCA cycle: 3, 4
- Amino Acid Metabolism: 3, 3
- Other Amino Acid Metabolism: 3, 4
- Pyrimidine catabolism: 3, 2
- Polyprenyl Metabolism: 3, 2
- Propanoate metabolism: 2, 1
- Nucleotides: 2, 2
- Glycerolipid metabolism: 2, 3
- Sulfur metabolism: 2, 2
- Glycine, serine and threonine metabolism: 2, 1
- Alternate Carbon and Nitrogen source, Amines and Polyamines Metabolism: 2, 2
- cyanophycin metabolism: 2, 2
- Folate biosynthesis: 2, 1
- Fructose and mannose metabolism: 2, 1
- Galactose metabolism: 2, 0
- Glyoxylate Metabolism: 2, 3
- Tyrosine metabolism: 2, 1
- Biomass and maintenance functions: 2, 2
- Pyrimidine metabolism: 2, 2
- Respiration: 2, 2
- Benzoate degradation: 1, 2
- Urea cycle and metabolism of amino groups: 1, 1
- Aminosugars metabolism: 1, 0
- Pyruvate Met: 1, 1
- Transport of unknown mechanism: 1, 0
- Thiamine metabolism: 1, 0
- Purine metabolism (De novo): 1, 2
- Stickland Reaction: 1, 1
- Redox Metabolism: 1, 2
- Other function: 1, 1
- Secondary transporters: 1, 0
- Fatty Acid Metabolism: 1, 0
- Methane metabolism: 1, 3
- Wood Ljungadhl Pathway: 1, 1
- Photosynthesis: 1, 0
- One carbon pool by folate: 1, 3
- Glucan Metabolism: 1, 0
- Putative Transporters: 1, 0
- Calvin cycle/Pentose phosphate pathway: 1, 1
- Glutathione metabolism: 1, 1
- Terpenoid backbone biosynthesis: 1, 1
- Channel-type facilitator: 1, 5
- Inositol phosphate metabolism: 1, 1
- 1 2 Propanediol Catabolism: 1, 1
- Inositol Metabolism: 1, 1
- Other: 1, 0
- Vitamin B6 metabolism: 1, 1
- Pyridoxine Metabolism: 1, 1
- Alanine, aspartate and glutamate metabolism: 1, 2
- Oxidoreduction of electron transfer metabolites: 1, 1
- SUCC transport: 1, 1
- Cofactor and Prosthetic Group Metabolism: 1, 3
- Tryptophan metabolism: 1, 4
- Aminosugar metabolism: 1, 1
- UREA CYCLE: 1, 7
- Transport, ABC system: 1, 5

Biomass reaction Biomass reaction: 0.000215957 10-Formyltetrahydrofolate + 0.497466 L-Alanine + 0.000215957 S-Adenosyl-L-methionine + 0.286451 L-Arginine + 0.233442 L-Asparagine + 0.233442 L-Aspartate + 52.4155 ATP + 0.00504062 Calcium + 0.00504062 Chloride + 0.000557809 Coenzyme A + 9.68419e-05 Co2+ + 0.129292 CTP + 0.000686609 Cu2+ + 0.0886878 L-Cysteine + 0.0253397 DATP + 0.0261638 DCTP + 0.0261638 DGTP + 0.0253397 DTTP + 0.000215957 Flavin adenine dinucleotide oxidized + 0.00650293 Fe2+ + 0.00756142 Fe3+ + 0.254849 L-Glutamine + 0.254849 L-Glutamate + 0.59329 Glycine + 0.208303 GTP + 47.0666 H2O + 0.0917461 L-Histidine + 0.281354 L-Isoleucine + 0.189029 Potassium + 0.436303 L-Leucine + 0.332324 L-Lysine + 0.148832 L-Methionine + 0.00840103 Magnesium + 0.000215957 5,10-Methylenetetrahydrofolate + 0.000669178 Mn2+ + 9.68419e-05 Menaquinol 8 + 0.00177318 Nicotinamide adenine dinucleotide + 0.000432883 Nicotinamide adenine dinucleotide phosphate + 0.179414 L-Phenylalanine + 0.214074 L-Proline + 0.000215957 Pyridoxal 5'-phosphate + 0.000215957 Riboflavin + 0.208977 L-Serine + 0.004201 Sulfate + 0.000215957 5,6,7,8-Tetrahydrofolate + 0.000215957 Thiamine diphosphate + 0.245675 L-Threonine + 0.0550478 L-Tryptophan + 0.133541 L-Tyrosine + 0.0968419 Undecaprenyl-diphospho-N-acetylmuramoyl-(N-acetylglucosamine)-L-ala-D-glu-meso-2,6-diaminopimeloyl-D-ala-D-ala + 0.139553 UTP + 0.409798 L-Valine + 0.000330231 Zinc => 52.2462 ADP + 52.2462 H+ + 52.242 Phosphate + 0.749462 Diphosphate